Organism: Azonexus fungiphilus. Proteins placed by automatic annotation (unreviewed entries).

Sub-pathway: acetyl-CoA from acetate
Step 1 of 2: acetate kinase (EC 2.7.2.1). Genes: ackA (DFR40_2157, A0A495WBT8), ackA (DFR40_1205, A0A495WCC1)
  acetate + ATP = acetyl phosphate + ADP [RHEA:11352]

Pathway: acetyl-CoA biosynthesis (metabolic intermediate biosynthesis) in Azonexus fungiphilus.
